One subsystem of EMBL GEMs Streptococcus macacae NCTC 11558, a genome-scale metabolic model of Streptococcus macacae NCTC 11558: 9 reactions and 2 genes.
The model file names no subsystems; reactions are grouped by the subsystem or pathway that their identifiers have in BiGG, VMH, KEGG or MetaCyc, so a group may be only a fragment of its pathway.

- 3 H+ + (S)-Methylmalonyl-CoA + 2 Nicotinamide adenine dinucleotide phosphate - reduced + Arachidic acid => CO2 + Coenzyme A + H2O + 2 Nicotinamide adenine dinucleotide phosphate + Methyl behenic acid in the cytosol. FASm220, encoded by WP_003081111.1.
- 3 H+ + (S)-Methylmalonyl-CoA + 2 Nicotinamide adenine dinucleotide phosphate - reduced + Methyl behenic acid => CO2 + Coenzyme A + H2O + 2 Nicotinamide adenine dinucleotide phosphate + Dimethyl lignoceric acid in the cytosol. FASm240, encoded by WP_003081111.1.
- 3 H+ + (S)-Methylmalonyl-CoA + 2 Nicotinamide adenine dinucleotide phosphate - reduced + Dimethyl lignoceric acid => CO2 + Coenzyme A + H2O + 2 Nicotinamide adenine dinucleotide phosphate + Tri-methyl hexacosanoate in the cytosol. FASm260, encoded by WP_003081111.1.
- 3 H+ + (S)-Methylmalonyl-CoA + 2 Nicotinamide adenine dinucleotide phosphate - reduced + Tri-methyl hexacosanoate => CO2 + Coenzyme A + H2O + 2 Nicotinamide adenine dinucleotide phosphate + Tetra-methyl octacosanoate in the cytosol. FASm280, encoded by WP_003081111.1.
- 2 H+ + 2 Tetra-methyl octacosanoate + Phthiocerol A => 2 H2O + Phthiocerol dimycocerosate A (Mtb) in the cytosol. PDIMAS, no gene assigned.
- 14 H+ + 2 Malonyl-CoA + 2 (S)-Methylmalonyl-CoA + 10 Nicotinamide adenine dinucleotide phosphate - reduced + Eicosanoyl-ACP (n-C20:0) => 2 CO2 + 4 Coenzyme A + 5 H2O + 10 Nicotinamide adenine dinucleotide phosphate + Phthiocerol precursor bound ACP in the cytosol. PREPTHS, no gene assigned.
- H2O + Phthiocerol precursor bound ACP => Acyl carrier protein + H+ + Phthiocerol precursor in the cytosol. PREPHACPH, encoded by WP_003079460.1.
- H+ + Phthiocerol precursor => CO2 + Phthiodolone in the cytosol. PHTHDLS, no gene assigned.
- S-Adenosyl-L-methionine + Nicotinamide adenine dinucleotide phosphate - reduced + Phthiodolone => S-Adenosyl-L-homocysteine + Nicotinamide adenine dinucleotide phosphate + Phthiocerol A in the cytosol. PHTHS, no gene assigned.

Genes: WP_003081111.1, WP_003079460.1

Subsystem: Membrane Metabolism